Acetoin degradation in Pseudofrankia asymbiotica

Class: Ketone degradation. Proteins placed by automatic annotation (unreviewed entries).

Other members. Genes: BL253_11420 (A0A1V2ICV3)
